# Cell division > asymmetric cell division > plasma membrane-to-nucleus signalling factor (BRX)

Organism: Arabidopsis thaliana
Source: MapMan bin assignment (MapMan store resource 532)

Genes assigned to this bin (6):
ATBRXL2, BRX, AT2G21030, BRXL4, BRXL1, BRX-LIKE3

Identifier: 13.8.3
Parent bin: Cell division > asymmetric cell division
